Organism: Hordeum vulgare subsp. vulgare
Source: BarleyCyc enzyme list, placed on PMN pathways by enzyme name (computationally predicted pathway/genome database)

Steps:
1. L-serine <=> D-serine (EC 5.1.1.10, 5.1.1.18)
   enzyme: serine racemase, encoded by HORVU.MOREX.r3.2HG0188890, HORVU.MOREX.r3.4HG0389110

Genes (2): HORVU.MOREX.r3.2HG0188890, HORVU.MOREX.r3.4HG0389110

Pathway name: serine racemization

Identifier: PWY-8140
Pathway class: Other Amino Acid Biosynthesis
Evidence in the reference record: experimental
